RNA biosynthesis > transcriptional regulation > transcription factor (E2F)
Manihot esculenta, MapMan bin assignment (MapMan store resource 540)

Identifier: 15.5.10
Parent bin: RNA biosynthesis > transcriptional regulation

Genes assigned to this bin (7):
LOC110631413, LOC110606800, LOC110614167, LOC110604793, LOC110617074, LOC110620397, LOC110626568
